Valine, leucine and isoleucine degradation in Skermanella stibiiresistens SB22
Subsystem of EMBL GEMs Skermanella stibiiresistens SB22, a genome-scale metabolic model of Skermanella stibiiresistens SB22. It holds 5 reactions and 5 genes.
The model file names no subsystems; reactions are grouped by the subsystem or pathway that their identifiers have in BiGG, VMH, KEGG or MetaCyc, so a group may be only a fragment of its pathway.

1. 3-hydroxyacyl-CoA dehydratase (3-hydroxyisobutyryl-CoA) (mitochondria) (ECOAH12), EC 4.2.1.17
   H2O + 2-Methylprop-2-enoyl-CoA => (S)-3-Hydroxyisobutyryl-CoA  (cytosol)

2. 2 Methylprop 2 enoyl CoA  2 Methylbut 2 enoyl CoA (ECOAH9ir), EC 4.2.1.17
   H2O + Trans-2-Methylbut-2-enoyl-CoA <=> (S)-3-Hydroxy-2-methylbutyryl-CoA  (cytosol)
   Genes: WP_037450785.1 or WP_037456770.1

3. 3 hydroxyacyl CoA dehydrogenase  2 Methylacetoacetyl CoA (HACD9), EC 1.1.1.35
   Nicotinamide adenine dinucleotide + (S)-3-Hydroxy-2-methylbutyryl-CoA <=> H+ + Nicotinamide adenine dinucleotide - reduced + 2-Methyl-3-acetoacetyl-CoA  (cytosol)
   Genes: WP_037449246.1

4. 2-Methylacetyl-CoA thiolase (MACCOAT), EC 2.3.1.9
   Coenzyme A + 2-Methyl-3-acetoacetyl-CoA => Acetyl-CoA + Propanoyl-CoA  (cytosol)
   Genes: WP_037449248.1 or WP_037455922.1

5. 2-oxoisovalerate dehydrogenase (acylating; 3-methyl-2-oxopentanoate) (OIVD3), EC 1.2.1.25
   (S)-3-Methyl-2-oxopentanoate + Coenzyme A + Nicotinamide adenine dinucleotide => CO2 + Nicotinamide adenine dinucleotide - reduced + 2-Methylbutanoyl-CoA  (cytosol)